L-alanine degradation via dehydrogenase pathway in Herbiconiux ginsengi

Class: Amino-acid degradation. Proteins placed by automatic annotation (unreviewed entries).

Sub-pathway: NH(3) and pyruvate from L-alanine
Step 1 of 1: alanine dehydrogenase (EC 1.4.1.1). Genes: SAMN05216554_0919 (A0A1H3LC72)
  L-alanine + NAD(+) + H2O = pyruvate + NH4(+) + NADH + H(+) [RHEA:18405]
